# Protein biosynthesis > aminoacyl-tRNA synthetase activities > glutamate-tRNA ligase

Organism: Lotus japonicus
Source: MapMan bin assignment (PLAZA 5.0)

Genes assigned to this bin (3):
- Lj5g0014866
- Lj5g0014755
- Lj3g0023171

Identifier: 17.2.7
Parent bin: Protein biosynthesis > aminoacyl-tRNA synthetase activities
